One subsystem of EMBL GEMs Skermania piniformis NBRC 15059, a genome-scale metabolic model of Skermania piniformis NBRC 15059: 11 reactions and 4 genes.
The model file names no subsystems; reactions are grouped by the subsystem or pathway that their identifiers have in BiGG, VMH, KEGG or MetaCyc, so a group may be only a fragment of its pathway.

1. 4-hydroxybenzoate--coenzyme A ligase, EC 6.2.1.27
   4-Hydroxybenzoate + ATP + CoA -> AMP + Diphosphate + 4 hydroxybenoyl CoA  (cytosol)

2. Succinyl:4-hydroxybenzoate CoA transferase
   4-Hydroxybenzoate + Succinyl-CoA <-> Succinate + 4 hydroxybenoyl CoA  (cytosol)
   Genes: WP_066467888.1

3. Benzylsuccinate CoA-transferase, EC 2.8.3.15
   Succinyl-CoA + Benzylsuccinate <-> Succinate + Benzylsuccinyl-CoA  (cytosol)

4. Succinyl:benzoate CoA transferase
   4 H+ + Succinyl-CoA + Benzoate <-> Succinate + Benzoyl-CoA  (cytosol)
   Genes: WP_066467888.1

5. Benzyl alcohol dehydrogenase, EC 1.1.1.90
   NAD+ + Benzyl alcohol <-> H+ + NADH + Benzaldehyde  (cytosol)
   Genes: WP_066470477.1

6. Benzaldehyde dehydrogenase, EC 1.2.1.29
   H2O + NAD+ + Benzaldehyde -> 2 H+ + NADH + Benzoate  (cytosol)

7. Benzoate CoA ligase, EC 6.2.1.25
   ATP + CoA + 4 H+ + Benzoate -> AMP + Diphosphate + Benzoyl-CoA  (cytosol)

8. Benzylsuccinyl-CoA dehydrogenase
   FADH2 + E-Phenylitaconyl-CoA -> FAD + Benzylsuccinyl-CoA  (cytosol)
   Genes: WP_066467389.1

9. Benzylsuccinate synthase, EC 4.1.99.11
   Fumarate + Toluene <-> Benzylsuccinate  (cytosol)

10. Phenylitaconyl-CoA hydratase, EC 4.2.1.-
   H2O + E-Phenylitaconyl-CoA <-> (Hydroxymethylphenyl)succinyl-CoA  (cytosol)
   Genes: WP_066467890.1

11. 2-[hydroxy(phenyl)methyl]-succinyl-CoA dehydrogenase
   NAD+ + (Hydroxymethylphenyl)succinyl-CoA <-> H+ + NADH + O-Succinylbenzoyl-CoA  (cytosol)

Subsystem: Aromatic Compound degradation